Organism: Phyllostachys edulis
Source: MapMan bin assignment (PLAZA 5.0)

Core components (13):
PH02Gene29217, PH02Gene41722, PH02Gene51118, PH02Gene12973, PH02Gene27818, PH02Gene10653, PH02Gene12974, PH02Gene13551, PH02Gene27925, PH02Gene35858, PH02Gene10630, PH02Gene06666, PH02Gene24442

Accessory assembly components (24):
PH02Gene00080, PH02Gene00730, PH02Gene00940, PH02Gene01394, PH02Gene02378, PH02Gene05017, PH02Gene07568, PH02Gene09003, PH02Gene10359, PH02Gene11247, PH02Gene11918, PH02Gene18344, PH02Gene21267, PH02Gene25277, PH02Gene26253, PH02Gene26254, PH02Gene26920, PH02Gene27230, PH02Gene31239, PH02Gene34656, PH02Gene34995, PH02Gene37046, PH02Gene42637, PH02Gene44865

MapMan bin: Cellular respiration > oxidative phosphorylation > cytochrome c oxidase complex
Identifier: 2.4.5
Parent bin: Cellular respiration > oxidative phosphorylation
Child terms with annotated genes: Cellular respiration > oxidative phosphorylation > cytochrome c oxidase complex > core components (13); Cellular respiration > oxidative phosphorylation > cytochrome c oxidase complex > accessory assembly components (24)
